MapMan bin: Vesicle trafficking > endocytic trafficking > ESCRT-mediated sorting > ESCRT-I complex > component VPS28
Species: Trifolium pratense
Database: MapMan bin assignment (PLAZA 5.0)
Identifier: 22.4.1.1.2
Parent bin: Vesicle trafficking > endocytic trafficking > ESCRT-mediated sorting > ESCRT-I complex

Genes assigned to this bin (1):
- TPR.G32409
